Organism: Coniella lustricola. Proteins placed by automatic annotation (unreviewed entries).

Sub-pathway: acetoacetyl-CoA from succinyl-CoA
Step 1 of 1: 3-oxoacid CoA-transferase (EC 2.8.3.5). Genes: BD289DRAFT_380062 (A0A2T2ZRY2), BD289DRAFT_450669 (A0A2T3AHI2)
  a 3-oxo acid + succinyl-CoA = a 3-oxoacyl-CoA + succinate [RHEA:24564]

Pathway: succinyl-CoA degradation (ketone metabolism) in Coniella lustricola.
